# endometrial cancer pathway

Organism: Mus musculus
Source: Rat Genome Database Pathway Ontology annotations
Evidence codes: IEA electronic annotation; ISO sequence orthology

Endometrial cancer affects the lining of the uterus, or endometrium. Hormonal and genetic alterations play a role in the development of this carcinoma type. Mutations in genes acting in several pathways have been associated with the condition and its types.

Genes annotated directly (13):
- Ctnnb1 (catenin beta 1): IEA from KEGG; ISO PMID:19078924
- Mlh1 (mutL homolog 1): IEA from KEGG; ISO PMID:19078924
- Kras (Kras proto-oncogene, GTPase): IEA from KEGG; ISO PMID:19078924
- Erbb2 (erb-b2 receptor tyrosine kinase 2): IEA from KEGG; ISO PMID:19078924
- Axin2 (axin 2): IEA from KEGG; ISO PMID:25144715
- Pten (phosphatase and tensin homolog): IEA from KEGG; ISO PMID:19078924
- Akt2 (Akt serine/threonine kinase 2): IEA from KEGG | severity, ISO PMID:22146979
- Pik3ca (phosphatidylinositol-4,5-bisphosphate 3-kinase catalytic subunit alpha): IEA from KEGG; ISO PMID:19078924
- Bad (BCL2-associated agonist of cell death): IEA from KEGG; ISO PMID:12790783
- Casp9 (caspase 9): IEA from KEGG; ISO PMID:17121923
- Apc (APC, WNT signaling pathway regulator): IEA from KEGG; ISO PMID:12439748
- Msh6 (mutS homolog 6): ISO PMID:19078924
- Trp53 (transformation related protein 53): IEA from KEGG; ISO PMID:19078924

Genes annotated directly: IEA from KEGG (40):
- Akt1 (Akt serine/threonine kinase 1)
- Akt3 (Akt serine/threonine kinase 3)
- Apc2 (APC regulator of WNT signaling pathway 2)
- Araf (Araf proto-oncogene, serine/threonine kinase)
- Axin1 (axin 1)
- Braf (B-Raf proto-oncogene, serine/threonine kinase)
- Ccnd1 (cyclin D1)
- Cdh1 (cadherin 1)
- Ctnna1 (catenin alpha 1)
- Ctnna2 (catenin alpha 2)
- Ctnna3 (catenin alpha 3)
- Egf (epidermal growth factor)
- Egfr (epidermal growth factor receptor)
- Elk1 (ETS transcription factor ELK1)
- Foxo3 (forkhead box O3)
- Grb2 (growth factor receptor bound protein 2)
- Gsk3b (glycogen synthase kinase 3 beta)
- Hras (Hras proto-oncogene, GTPase)
- Ilk (integrin linked kinase)
- Lef1 (lymphoid enhancer binding factor 1)
- Map2k1 (mitogen-activated protein kinase kinase 1)
- Map2k2 (mitogen-activated protein kinase kinase 2)
- Mapk1 (mitogen-activated protein kinase 1)
- Mapk3 (mitogen-activated protein kinase 3)
- Myc (Myc proto-oncogene, bHLH transcription factor)
- Nras (Nras proto-oncogene, GTPase)
- Pdpk1 (3-phosphoinositide dependent protein kinase 1)
- Pik3cb (phosphatidylinositol-4,5-bisphosphate 3-kinase catalytic subunit beta)
- Pik3cd (phosphatidylinositol-4,5-bisphosphate 3-kinase catalytic subunit delta)
- Pik3cg (phosphatidylinositol-4,5-bisphosphate 3-kinase catalytic subunit gamma)
- Pik3r1 (phosphoinositide-3-kinase regulatory subunit 1)
- Pik3r2 (phosphoinositide-3-kinase regulatory subunit 2)
- Pik3r3 (phosphoinositide-3-kinase regulatory subunit 3)
- Pik3r5 (phosphoinositide-3-kinase regulatory subunit 5)
- Raf1 (Raf1 proto-oncogene, serine/threonine kinase)
- Sos1 (SOS Ras/Rac guanine nucleotide exchange factor 1)
- Sos2 (SOS Ras/Rho guanine nucleotide exchange factor 2)
- Tcf7 (transcription factor 7, T cell specific)
- Tcf7l1 (transcription factor 7 like 1 (T cell specific, HMG box))
- Tcf7l2 (transcription factor 7 like 2, T cell specific, HMG box)

Identifier: PW:0000611
Parent terms: is a urogenital cancer pathway
